IMP biosynthesis via salvage pathway in Nocardia colli

Class: Purine metabolism. Proteins placed by automatic annotation (unreviewed entries).

Sub-pathway: IMP from hypoxanthine
Step 1 of 1: hypoxanthine phosphoribosyltransferase (EC 2.4.2.8). Genes: hpt (F3087_06860, A0A5N0EK31)
  IMP + diphosphate = hypoxanthine + 5-phospho-alpha-D-ribose 1-diphosphate [RHEA:17973]
  GMP + diphosphate = guanine + 5-phospho-alpha-D-ribose 1-diphosphate [RHEA:25424]
